Progesterone-mediated oocyte maturation - Corvus cornix (hooded crow)
KEGG pathway ccw04914
Organism: Corvus cornix (hooded crow) (Eukaryotes > Animals > Birds > Passeriformes)
The steps and any description are KEGG's general ones. This genome's genes are matched to them by orthology.
Class: Organismal Systems > Endocrine system

Interactions and regulation (reference wiring, genes placed by orthology):
  SPDYA activates CDK1.
  Progesterone activates PGR.
  PGR activates PIK3CA group (PIK3CA, PIK3CB, PIK3CD, PIK3R3, PIK3R1, PIK3R2) and MAPK9 group (MAPK9, MAPK8, MAPK10, MAPK11, MAPK14, MAPK13, MAPK12).
  GNAI2/GNAI1/GNAI3 inhibits ADCY1 group (ADCY1, ADCY2, ADCY5, ADCY7, ADCY8, ADCY9).
  ADCY1 group is linked to PRKACB via 3',5'-Cyclic AMP.
  AURKA activates CPEB4 group (CPEB4, CPEB1, CPEB2, CPEB3) by phosphorylation.
  HSP90AB1/HSP90AA1 activates MOS.
  MOS activates MAP2K1 by phosphorylation.
  MAP2K1 activates MAPK1 by phosphorylation.
  MAPK1 activates RPS6KA3/RPS6KA2/104691302 [RPS6KA] by phosphorylation.
  RPS6KA3/RPS6KA2/104691302 [RPS6KA] activates BUB1 by phosphorylation.
  BUB1 acts indirectly on MAD1L1/MAD2L1/MAD2L2.
  MAD1L1/MAD2L1/MAD2L2 inhibits FZR1.
  FZR1 acts indirectly on ANAPC1 group (ANAPC1, ANAPC2, CDC27, ANAPC4, ANAPC5, CDC16, ANAPC7, CDC23, ANAPC10, ANAPC11, CDC26, ANAPC13, ANAPC15, ANAPC16).
  PLK1 activates CDC25A/104693213 [CDC25B] by phosphorylation.
  CDC25A/104693213 [CDC25B] activates CDK1 by dephosphorylation.
  INS activates IGF1R.
  IGF1R acts indirectly on PIK3CA group and KRAS.
  PIK3CA group is linked to AKT3/AKT1 via Phosphatidylinositol-3,4,5-trisphosphate/1-Phosphatidyl-1D-myo-inositol 3,4-bisphosphate.
  AKT3/AKT1 activates PDE3B by phosphorylation.
  KRAS activates BRAF/RAF1.
  IGF1 activates IGF1R.

Genes:
  PGR (104690114): progesterone receptor [K08556]
  PIK3R3 (104695234): phosphatidylinositol 3-kinase regulatory subunit gamma [K02649]
  PIK3R1 (104686712): phosphatidylinositol 3-kinase regulatory subunit alpha isoform X1 [K02649]
  PIK3R2 (104696977): phosphatidylinositol 3-kinase regulatory subunit beta [K02649]
  PIK3CA (104688020): phosphatidylinositol 4,5-bisphosphate 3-kinase catalytic subunit alpha isoform [K00922; EC 2.7.1.153]
  PIK3CB (104693039): phosphatidylinositol 4,5-bisphosphate 3-kinase catalytic subunit beta isoform isoform X1 [K00922; EC 2.7.1.153]
  PIK3CD (104693336): phosphatidylinositol 4,5-bisphosphate 3-kinase catalytic subunit delta isoform [K00922; EC 2.7.1.153]
  MAPK9 (104689594): mitogen-activated protein kinase 9 isoform X1 [K04440; EC 2.7.11.24]
  MAPK8 (104696634): mitogen-activated protein kinase 8 isoform X1 [K04440; EC 2.7.11.24]
  MAPK10 (104697227): mitogen-activated protein kinase 10 isoform X4 [K04440; EC 2.7.11.24]
  MAPK11 (104686831): mitogen-activated protein kinase 11 isoform X2 [K04441; EC 2.7.11.24]
  MAPK14 (104692399): mitogen-activated protein kinase 14 isoform X1 [K04441; EC 2.7.11.24]
  MAPK13 (104692401): mitogen-activated protein kinase 13 [K04441; EC 2.7.11.24]
  MAPK12 (104686906): mitogen-activated protein kinase 12 isoform X1 [K04441; EC 2.7.11.24]
  GNAI2 (104683249): guanine nucleotide-binding protein G(i) subunit alpha-2 [K04630]
  GNAI1 (104686889): guanine nucleotide-binding protein G(i) subunit alpha-1 [K04630]
  GNAI3 (104692441): guanine nucleotide-binding protein G(i) subunit alpha-3 [K04630]
  ADCY1 (104689252): adenylate cyclase type 1 isoform X1 [K08041; EC 4.6.1.1]
  ADCY2 (104685925): adenylate cyclase type 2 isoform X1 [K08042; EC 4.6.1.1]
  ADCY5 (104694019): adenylate cyclase type 5 [K08045; EC 4.6.1.1]
  ADCY7 (104687454): adenylate cyclase type 7 isoform X1 [K08047; EC 4.6.1.1]
  ADCY8 (104692638): adenylate cyclase type 8 [K08048; EC 4.6.1.1]
  ADCY9 (104684954): adenylate cyclase type 9 isoform X1 [K08049; EC 4.6.1.1]
  PRKACB (104695299): cAMP-dependent protein kinase catalytic subunit beta isoform X1 [K04345; EC 2.7.11.11]
  AURKA (104687607): aurora kinase A [K11481; EC 2.7.11.1]
  CPEB4 (104689507): cytoplasmic polyadenylation element-binding protein 4 isoform X1 [K02602]
  CPEB1 (104697502): cytoplasmic polyadenylation element-binding protein 1 isoform X3 [K02602]
  CPEB2 (104690725): LOW QUALITY PROTEIN: cytoplasmic polyadenylation element-binding protein 2 [K02602]
  CPEB3 (104696192): cytoplasmic polyadenylation element-binding protein 3 isoform X3 [K02602]
  SPDYA (104685587): speedy protein A [K08694]
  CDK1 (104690173): cyclin-dependent kinase 1 [K02087; EC 2.7.11.22, 2.7.11.23]
  CCNA1 (104689925): cyclin-A1 [K06627]
  CCNA2 (104693709): cyclin-A2 [K06627]
  MOS (104690378): proto-oncogene serine/threonine-protein kinase mos [K04367; EC 2.7.11.1]
  HSP90AB1 (104684413): heat shock protein HSP 90-beta [K04079]
  HSP90AA1 (104686605): heat shock protein HSP 90-alpha [K04079]
  MAP2K1 (104683880): dual specificity mitogen-activated protein kinase kinase 1 [K04368; EC 2.7.12.2]
  MAPK1 (104688782): mitogen-activated protein kinase 1 [K04371; EC 2.7.11.24]
  RPS6KA3 (104686187): ribosomal protein S6 kinase alpha-3 isoform X1 [K04373; EC 2.7.11.1]
  104691302: ribosomal protein S6 kinase alpha-6 isoform X1 [K04373; EC 2.7.11.1]
  RPS6KA2 (104684342): ribosomal protein S6 kinase alpha-2 isoform X2 [K04373; EC 2.7.11.1]
  CCNB2 (104683825): G2/mitotic-specific cyclin-B2 [K21770]
  CCNB3 (104691580): G2/mitotic-specific cyclin-B3 isoform X1 [K21771]
  STK10 (104689647): serine/threonine-protein kinase 10 [K08837; EC 2.7.11.1]
  PLK1 (104684984): serine/threonine-protein kinase PLK1 [K06631; EC 2.7.11.21]
  CDC25A (104686374): M-phase inducer phosphatase 1 [K06645; EC 3.1.3.48]
  104693213: M-phase inducer phosphatase 2-like [K05866; EC 3.1.3.48]
  INS (104687554): insulin [K04526]
  IGF1 (104696228): insulin-like growth factor I [K05459]
  IGF1R (104684080): insulin-like growth factor 1 receptor isoform X1 [K05087; EC 2.7.10.1]
  AKT3 (104684403): RAC-gamma serine/threonine-protein kinase isoform X2 [K04456; EC 2.7.11.1]
  AKT1 (104687008): RAC-alpha serine/threonine-protein kinase [K04456; EC 2.7.11.1]
  PDE3B (104687817): cGMP-inhibited 3',5'-cyclic phosphodiesterase B [K13296; EC 3.1.4.17]
  KRAS (104696163): GTPase KRas isoform X1 [K07827]
  BRAF (104696191): serine/threonine-protein kinase B-raf isoform X1 [K04365; EC 2.7.11.1]
  RAF1 (104695743): RAF proto-oncogene serine/threonine-protein kinase isoform X1 [K04366; EC 2.7.11.1]
  BUB1 (104691552): mitotic checkpoint serine/threonine-protein kinase BUB1 isoform X1 [K02178; EC 2.7.11.1]
  MAD1L1 (104684819): mitotic spindle assembly checkpoint protein MAD1 isoform X1 [K06679]
  MAD2L1 (104693708): mitotic spindle assembly checkpoint protein MAD2A [K02537]
  MAD2L2 (104693237): mitotic spindle assembly checkpoint protein MAD2B isoform X1 [K13728]
  FZR1 (104696909): fizzy-related protein homolog [K03364]
  ANAPC1 (104691551): LOW QUALITY PROTEIN: anaphase-promoting complex subunit 1 [K03348]
  ANAPC2 (104688437): anaphase-promoting complex subunit 2 [K03349]
  CDC27 (104698645): cell division cycle protein 27 homolog isoform X1 [K03350]
  ANAPC4 (104690697): anaphase-promoting complex subunit 4 [K03351]
  ANAPC5 (104688703): anaphase-promoting complex subunit 5 [K03352]
  CDC16 (104686318): cell division cycle protein 16 homolog isoform X2 [K03353]
  ANAPC7 (104688835): LOW QUALITY PROTEIN: anaphase-promoting complex subunit 7 [K03354]
  CDC23 (104689462): cell division cycle protein 23 homolog [K03355]
  ANAPC10 (104697230): anaphase-promoting complex subunit 10 [K03357]
  ANAPC11 (104698192): anaphase-promoting complex subunit 11 isoform X1 [K03358]
  CDC26 (120410918): anaphase-promoting complex subunit CDC26 [K03359]
  ANAPC13 (104696700): anaphase-promoting complex subunit 13 [K12456]
  ANAPC15 (104687165): anaphase-promoting complex subunit 15 [K25228]
  ANAPC16 (104695059): anaphase-promoting complex subunit 16 isoform X1 [K25229]
